# Terpenoid backbone biosynthesis - Leishmania sp. Namibia
KEGG pathway lein00900
Organism: Leishmania sp. Namibia (Eukaryotes > Protists > Euglenozoa > Kinetoplasts)
Derived from the reference map by orthology, which does not show that the pathway is active here.
Class: Metabolism > Metabolism of terpenoids and polyketides

C5 isoprenoid biosynthesis, mevalonate pathway (module M00095, partly present)
1. Acetyl-CoA <=> Acetoacetyl-CoA. Reaction R00238. No gene is listed for this step.
2. Acetoacetyl-CoA + Acetyl-CoA => (S)-3-Hydroxy-3-methylglutaryl-CoA. Reaction R01978. No gene is listed for this step.
3. (S)-3-Hydroxy-3-methylglutaryl-CoA => (R)-Mevalonate. (R)-Mevalonate + CoA + 2 NADP+ <=> (S)-3-Hydroxy-3-methylglutaryl-CoA + 2 NADPH + 2 H+ (R02082, EC 1.1.1.34). Catalysed by hydroxymethylglutaryl-CoA reductase (NADPH): JIQ42_03613 (94187289).
4. (R)-Mevalonate => (R)-5-Phosphomevalonate. ATP + (R)-Mevalonate <=> ADP + (R)-5-Phosphomevalonate (R02245, EC 2.7.1.36). Catalysed by mevalonate kinase: JIQ42_02632 (94186351).
5. (R)-5-Phosphomevalonate => (R)-5-Diphosphomevalonate. ATP + (R)-5-Phosphomevalonate <=> ADP + (R)-5-Diphosphomevalonate (R03245, EC 2.7.4.2). Catalysed by phosphomevalonate kinase: JIQ42_06510 (94190118).
6. (R)-5-Diphosphomevalonate => Isopentenyl diphosphate. ATP + (R)-5-Diphosphomevalonate <=> ADP + Orthophosphate + Isopentenyl diphosphate + CO2 (R01121, EC 4.1.1.33). Catalysed by diphosphomevalonate decarboxylase: JIQ42_05800 (94189421).
7. Isopentenyl diphosphate <=> Dimethylallyl diphosphate (R01123, EC 5.3.3.2). Catalysed by isopentenyl-diphosphate Delta-isomerase: JIQ42_01339 (94185082).

C10-C20 isoprenoid biosynthesis, bacteria (module M00364, partly present)
1. Dimethylallyl diphosphate + Isopentenyl diphosphate => Geranyl diphosphate. Dimethylallyl diphosphate + Isopentenyl diphosphate <=> Diphosphate + Geranyl diphosphate (R01658, EC 2.5.1.1). Catalysed by farnesyl diphosphate synthase: JIQ42_05584 (94189211).
2. Geranyl diphosphate + Isopentenyl diphosphate => trans,trans-Farnesyl diphosphate. Geranyl diphosphate + Isopentenyl diphosphate <=> Diphosphate + trans,trans-Farnesyl diphosphate (R02003, EC 2.5.1.10). Catalysed by farnesyl diphosphate synthase: JIQ42_05584.
3. trans,trans-Farnesyl diphosphate + Isopentenyl diphosphate => Geranylgeranyl diphosphate. Reaction R02061. No gene is listed for this step.

Further reactions
* trans,trans-Farnesyl diphosphate => S-Farnesyl protein. trans,trans-Farnesyl diphosphate + Protein-cysteine <=> S-Farnesyl protein + Diphosphate (R09844, EC 2.5.1.58). Catalysed by protein farnesyltransferase subunit beta: JIQ42_05065 (94188710); protein farnesyltransferase/geranylgeranyltransferase type-1 subunit alpha: JIQ42_03873 (94187542).
* S-Farnesyl protein => Protein C-terminal S-farnesyl-L-cysteine. S-Farnesyl protein + H2O <=> Protein C-terminal S-farnesyl-L-cysteine + Peptide (R09845, EC 3.4.24.84). Catalysed by STE24 endopeptidase: JIQ42_03968 (94187636); intramembrane prenyl-peptidase: JIQ42_05204 (94188842).
* Protein C-terminal S-farnesyl-L-cysteine => Protein C-terminal S-farnesyl-L-cysteine methyl ester. S-Adenosyl-L-methionine + Protein C-terminal S-farnesyl-L-cysteine <=> S-Adenosyl-L-homocysteine + Protein C-terminal S-farnesyl-L-cysteine methyl ester (R04496, EC 2.1.1.100). Catalysed by protein-S-isoprenylcysteine O-methyltransferase: JIQ42_01079 (94184827).
